Organism: Leptothermofonsia sichuanensis E412, genome GCF_019891175.1 (Cyanobacteriota); 11 of 11 orthologous groups of one pathway present.

- MurA, UDP-N-acetylglucosamine enolpyruvyl transferase (COG0766; EC 2.5.1.7): J5X98_RS09360 (WP_223049745.1, 455 aa)
- MurB, UDP-N-acetylmuramate dehydrogenase (COG0812; 1.3.1.98): J5X98_RS19785 (WP_223046845.1, 333 aa)
- MurC, UDP-N-acetylmuramate-alanine ligase (COG0773; EC 6.3.2.8): J5X98_RS19790 (WP_223046846.1, 521 aa)
- MurD, UDP-N-acetylmuramoylalanine-D-glutamate ligase (COG0771; EC 6.3.2.9): J5X98_RS16395 (WP_223046299.1, 458 aa)
- MurE, UDP-N-acetylmuramyl tripeptide synthase (COG0769; EC 6.3.2.13): J5X98_RS05050 (WP_223049031.1, 912 aa), J5X98_RS11175 (WP_223050041.1, 502 aa)
- MurF, UDP-N-acetylmuramyl pentapeptide synthase (COG0770; EC 6.3.2.10): J5X98_RS09890 (WP_223049839.1, 480 aa)
- Rfe, UDP-N-acetylmuramyl pentapeptide phosphotransferase/UDP-N-acetylglucosamine-1-phosphate transferase (COG0472; EC 2.7.8.13): J5X98_RS05890 (WP_223049169.1, 363 aa), J5X98_RS23730 (WP_223047504.1, 352 aa)
- MurG, UDP-N-acetylglucosamine:LPS N-acetylglucosamine transferase (COG0707; EC 2.4.1.227): J5X98_RS07655 (WP_223049466.1, 384 aa), J5X98_RS21065 (WP_223047055.1, 364 aa)
- MurI, Glutamate racemase (COG0796; EC 5.1.1.3): J5X98_RS09010 (WP_223050639.1, 277 aa)
- DdlA, D-alanine-D-alanine ligase (COG1181; EC 6.3.2.4): J5X98_RS05050 (WP_223049031.1, 912 aa), J5X98_RS09425 (WP_223049757.1, 353 aa)
- Alr, Alanine racemase (COG0787; EC 5.1.1.1): J5X98_RS00680 (WP_223048306.1, 371 aa), J5X98_RS25785 (WP_223047852.1, 400 aa)

Pathway or system: Mureine biosynthesis.
